Alanine, aspartate and glutamate metabolism - Aphidius gifuensis
KEGG pathway agif00250
Organism: Aphidius gifuensis (Eukaryotes > Animals > Insects > Hymenoptera)
Genes are placed on KEGG's reference pathway by orthology. The organism may not use every step.
Class: Metabolism > Amino acid metabolism

[GABA (gamma-Aminobutyrate) shunt (module M00027, complete in this genome)]
(1) L-Glutamate => 4-Aminobutanoate. L-Glutamate <=> 4-Aminobutanoate + CO2 (R00261, EC 4.1.1.15). Catalysed by glutamate decarboxylase: Gad1 (122852050).
(2) 4-Aminobutanoate <=> Succinate semialdehyde. 4-Aminobutanoate + 2-Oxoglutarate <=> Succinate semialdehyde + L-Glutamate (R01648, EC 2.6.1.19). Catalysed by 4-aminobutyrate aminotransferase / (S)-3-amino-2-methylpropionate transaminase: 122857379.
(3) Succinate semialdehyde => Succinate. Succinate semialdehyde + NAD+ + H2O <=> Succinate + NADH + H+ (R00713, EC 1.2.1.24). Catalysed by succinate-semialdehyde dehydrogenase: Ssadh (122860145).

[Further reactions]
* L-Glutamate <=> Ammonia + 2-Oxoglutarate. L-Glutamate + NAD+ + H2O <=> 2-Oxoglutarate + Ammonia + NADH + H+ (R00243, EC 1.4.1.3). Catalysed by glutamate dehydrogenase (NAD(P)+): Gdh (122849506).
* L-Glutamine + 2-Oxoglutarate => L-Glutamate. 2 L-Glutamate + NAD+ <=> L-Glutamine + 2-Oxoglutarate + NADH + H+ (R00093, EC 1.4.1.14). Catalysed by glutamate synthase (NADH): 122853354.
* L-Glutamate <=> Ammonia + 2-Oxoglutarate. L-Glutamate + NADP+ + H2O <=> 2-Oxoglutarate + Ammonia + NADPH + H+ (R00248, EC 1.4.1.3). Catalysed by glutamate dehydrogenase (NAD(P)+): Gdh.
* L-Glutamate => L-Glutamine. ATP + L-Glutamate + Ammonia <=> ADP + Orthophosphate + L-Glutamine (R00253, EC 6.3.1.2). Catalysed by glutamine synthetase: Gs2 (122859415).
* L-Glutamine => Ammonia + L-Glutamate. L-Glutamine + H2O <=> L-Glutamate + Ammonia (R00256, EC 3.5.1.2, 6.3.5.5). Catalysed by glutaminase: GLS (122855590); carbamoyl-phosphate synthase / aspartate carbamoyltransferase / dihydroorotase: 122854920, rudimentary (122855189).
* L-Glutamine => Carbamoyl phosphate. 2 ATP + L-Glutamine + HCO3- + H2O <=> 2 ADP + Orthophosphate + L-Glutamate + Carbamoyl phosphate (R00575, EC 6.3.5.5). Catalysed by carbamoyl-phosphate synthase / aspartate carbamoyltransferase / dihydroorotase: 122854920, rudimentary.
* 2-Oxoglutaramate => 2-Oxoglutarate. 2-Oxoglutaramate + H2O <=> 2-Oxoglutarate + Ammonia (R00269, EC 3.5.1.3). Catalysed by omega-amidase: 122860347.
* L-Glutamine => D-Glucosamine 6-phosphate. L-Glutamine + D-Fructose 6-phosphate <=> L-Glutamate + D-Glucosamine 6-phosphate (R00768, EC 2.6.1.16). Catalysed by glutamine---fructose-6-phosphate transaminase (isomerizing): 122854470.
* L-Glutamine => 5-Phosphoribosylamine. 5-Phosphoribosylamine + Diphosphate + L-Glutamate <=> L-Glutamine + 5-Phospho-alpha-D-ribose 1-diphosphate + H2O (R01072, EC 2.4.2.14). Catalysed by amidophosphoribosyltransferase: 122858383.
* (S)-1-Pyrroline-5-carboxylate <=> L-Glutamate. (S)-1-Pyrroline-5-carboxylate + NAD+ + 2 H2O <=> L-Glutamate + NADH + H+ (R00707, EC 1.2.1.88). Catalysed by 1-pyrroline-5-carboxylate dehydrogenase: P5CDh1 (122852780).
* (S)-1-Pyrroline-5-carboxylate <=> L-Glutamate. (S)-1-Pyrroline-5-carboxylate + NADP+ + 2 H2O <=> L-Glutamate + NADPH + H+ (R00708, EC 1.2.1.88). Catalysed by 1-pyrroline-5-carboxylate dehydrogenase: P5CDh1.
* L-Alanine <=> Pyruvate. L-Alanine + 2-Oxoglutarate <=> Pyruvate + L-Glutamate (R00258, EC 2.6.1.2). Catalysed by alanine transaminase: 122851657.
* L-Alanine => Pyruvate. L-Alanine + Glyoxylate <=> Pyruvate + Glycine (R00369, EC 2.6.1.44). Catalysed by alanine-glyoxylate transaminase / (R)-3-amino-2-methylpropionate-pyruvate transaminase: 122857736; alanine-glyoxylate transaminase / serine-glyoxylate transaminase / serine-pyruvate transaminase: Agxt (122857247).
* 2-Oxosuccinamate => Oxaloacetate. 2-Oxosuccinamate + H2O <=> Oxaloacetate + Ammonia (R00348, EC 3.5.1.3). Catalysed by omega-amidase: 122860347.
* L-Aspartate <=> Oxaloacetate. L-Aspartate + 2-Oxoglutarate <=> Oxaloacetate + L-Glutamate (R00355, EC 2.6.1.1). Catalysed by aspartate aminotransferase, cytoplasmic: Got1 (122849726); aspartate aminotransferase, mitochondrial: Got2 (122860571).
* D-Aspartate => Oxaloacetate. D-Aspartate + H2O + Oxygen <=> Oxaloacetate + Ammonia + Hydrogen peroxide (R00359, EC 1.4.3.1). Catalysed by D-aspartate oxidase: Daao1 (122860641).
* L-Aspartate <=> L-Asparagine. ATP + L-Aspartate + L-Glutamine + H2O <=> AMP + Diphosphate + L-Asparagine + L-Glutamate (R00578, EC 6.3.5.4). Catalysed by asparagine synthase (glutamine-hydrolysing): AsnS (122858598).
* L-Aspartate => N6-(1,2-Dicarboxyethyl)-AMP. GTP + IMP + L-Aspartate <=> GDP + Orthophosphate + N6-(1,2-Dicarboxyethyl)-AMP (R01135, EC 6.3.4.4). Catalysed by adenylosuccinate synthase: 122859132, 122859180.
* N6-(1,2-Dicarboxyethyl)-AMP => Fumarate. N6-(1,2-Dicarboxyethyl)-AMP <=> Fumarate + AMP (R01083, EC 4.3.2.2). Catalysed by adenylosuccinate lyase: Adsl (122852873).
* L-Aspartate => N-Carbamoyl-L-aspartate. Carbamoyl phosphate + L-Aspartate <=> Orthophosphate + N-Carbamoyl-L-aspartate (R01397, EC 2.1.3.2). Catalysed by carbamoyl-phosphate synthase / aspartate carbamoyltransferase / dihydroorotase: 122854920, rudimentary.

[Modules complete in this genome]
* GABA (gamma-Aminobutyrate) shunt (M00027)
